MapMan bin: RNA processing > pre-mRNA splicing > U2-type-intron-specific major spliceosome > U4/U6 U5 small nuclear ribonucleoprotein particle (snRNP) > protein factor (PRPF3)
Species: Carpinus fangiana
Database: MapMan bin assignment (PLAZA 5.0)
Identifier: 16.2.1.5.3
Parent bin: RNA processing > pre-mRNA splicing > U2-type-intron-specific major spliceosome > U4/U6 U5 small nuclear ribonucleoprotein particle (snRNP)

Genes assigned to this bin (2):
- Cfa001556
- Cfa024969
